Organism: Fragaria vesca
Source: MapMan bin assignment (PLAZA 5.0)

Genes assigned to this bin (1):
- FvH4_1g07810

MapMan bin: Phytohormone action > salicylic acid > perception and signal transduction > receptor protein (NPR1)
Identifier: 11.8.2.2
Parent bin: Phytohormone action > salicylic acid > perception and signal transduction
